Organism: Beta vulgaris
Source: MapMan bin assignment (PLAZA 5.0)

Small (5):
EL10Ac1g02160, EL10Ac6g15522, EL10Ac8g18437, EL10Ac8g20468, EL10Ac9g21385

Protein (6):
EL10Ac1g00204, EL10Ac1g01075, EL10Ac4g10116, EL10Ac7g15834, EL10Ac7g16901, EL10Ac7g17150

RopGEF guanine nucleotide exchange factor activities (9):
EL10Ac1g00418, EL10Ac2g04669, EL10Ac5g12601, EL10Ac7g17310, EL10Ac8g18452, EL10Ac9g21308, EL10Ac9g22027, EL10Ac9g22028, EL10Ac9g22830

Guanine nucleotide dissociation inhibitor (5):
EL10Ac3g05655 EL10Ac3g07410 EL10Ac4g07639 EL10Ac7g17646 EL10Ac8g20191

Effector activities (11):
EL10Ac2g04758 EL10Ac3g04984 EL10Ac3g07394 EL10Ac4g08381 EL10Ac4g08490 EL10Ac4g09973 EL10Ac6g14929 EL10Ac7g17354 EL10Ac8g20002 EL10Ac9g22420 EL10As7g23818

Interactive protein kinase (1):
EL10Ac9g22550

Interactive protein kinase (6):
EL10Ac3g06517, EL10Ac6g15190, EL10Ac4g09290, EL10Ac7g17178, EL10Ac8g18259, EL10Ac8g18294

MapMan bin: Multi-process regulation > Rop-GTPase regulatory system
Identifier: 27.4
Parent bin: Multi-process regulation
Child terms with annotated genes: Multi-process regulation > Rop-GTPase regulatory system > small GTPase (ROP) (5); Multi-process regulation > Rop-GTPase regulatory system > ROP-activating protein (RopGAP) (6); Multi-process regulation > Rop-GTPase regulatory system > RopGEF guanine nucleotide exchange factor activities (9); Multi-process regulation > Rop-GTPase regulatory system > guanine nucleotide dissociation inhibitor (RopGDI) (5); Multi-process regulation > Rop-GTPase regulatory system > ROP GTPase effector activities (11); Multi-process regulation > Rop-GTPase regulatory system > GTPase interactive protein kinase (NCRK) (1); Multi-process regulation > Rop-GTPase regulatory system > GTPase interactive protein kinase (RBK/RRK) (6)
